XMP biosynthesis via de novo pathway in Desulfotalea psychrophila LSv54

Class: Purine metabolism. Proteins placed by automatic annotation (unreviewed entries).

Sub-pathway: XMP from IMP
Step 1 of 1: IMP dehydrogenase (EC 1.1.1.205). Genes: guaB (DP0902, Q6APU3)
  IMP + NAD(+) + H2O = XMP + NADH + H(+) [RHEA:11708]
